Butanoate metabolism - Cupriavidus malaysiensis
KEGG pathway cup00650
Organism: Cupriavidus malaysiensis (Prokaryotes > Bacteria > Betaproteobacteria > Cupriavidus)
Projected from a reference pathway through KEGG orthologs, so not all of it need apply to this organism.
Only part of this genome's gene assignments is listed here.
Class: Metabolism > Carbohydrate metabolism

GABA (gamma-Aminobutyrate) shunt (module M00027, partly present)
Step 1: L-Glutamate => 4-Aminobutanoate. Reaction R00261.
Step 2: 4-Aminobutanoate <=> Succinate semialdehyde. 4-Aminobutanoate + 2-Oxoglutarate <=> Succinate semialdehyde + L-Glutamate (R01648, EC 2.6.1.19). Catalysed by 4-aminobutyrate aminotransferase: BKK80_20505, BKK80_21315. Alternatively: 4-Aminobutanoate + Pyruvate <=> Succinate semialdehyde + L-Alanine (R10178, EC 2.6.1.96). Catalysed by 4-aminobutyrate---pyruvate transaminase: BKK80_01950.
Step 3: Succinate semialdehyde => Succinate. Succinate semialdehyde + NAD+ + H2O <=> Succinate + NADH + H+ (R00713, EC 1.2.1.16). Catalysed by succinate-semialdehyde dehydrogenase / glutarate-semialdehyde dehydrogenase: gabD (BKK80_19940), gabD (BKK80_20950), BKK80_22255, gabD (BKK80_24475), gabD (BKK80_31540), BKK80_32170. Alternatively: Succinate semialdehyde + NADP+ + H2O <=> Succinate + NADPH + H+ (R00714, EC 1.2.1.16, 1.2.1.79). Catalysed by succinate-semialdehyde dehydrogenase / glutarate-semialdehyde dehydrogenase: gabD, BKK80_22255, BKK80_32170.

Ketone body biosynthesis, acetyl-CoA => acetoacetate/3-hydroxybutyrate/acetone (module M00088, partly present)
Step 1: Acetyl-CoA <=> Acetoacetyl-CoA. 2 Acetyl-CoA <=> CoA + Acetoacetyl-CoA (R00238, EC 2.3.1.16, 2.3.1.9). Catalysed by acetyl-CoA C-acetyltransferase: BKK80_02570, BKK80_10390, BKK80_11480, BKK80_12820, BKK80_12860, BKK80_23415, BKK80_25525, BKK80_26580, BKK80_29085, BKK80_30200, BKK80_34010.
Step 2: Acetoacetyl-CoA + Acetyl-CoA => (S)-3-Hydroxy-3-methylglutaryl-CoA. Reaction R01978.
Step 3: (S)-3-Hydroxy-3-methylglutaryl-CoA => Acetoacetate + Acetyl-CoA. (S)-3-Hydroxy-3-methylglutaryl-CoA <=> Acetyl-CoA + Acetoacetate (R01360, EC 4.1.3.4). Catalysed by hydroxymethylglutaryl-CoA lyase: BKK80_02635, BKK80_14890, BKK80_21410.
Step 4: Acetoacetate <=> (R)-3-Hydroxybutanoate. (R)-3-Hydroxybutanoate + NAD+ <=> Acetoacetate + NADH + H+ (R01361, EC 1.1.1.30). Catalysed by 3-hydroxybutyrate dehydrogenase: BKK80_09305, BKK80_14075, BKK80_33265.
Step 5: From the product of step 3: Acetoacetate => Acetone. Reaction R01366.

Further reactions
Acetoacetate <=> Acetoacetyl-CoA. Succinyl-CoA + Acetoacetate <=> Succinate + Acetoacetyl-CoA (R00410, EC 2.8.3.5). Catalysed by 3-oxoacid CoA-transferase subunit A: BKK80_09795; 3-oxoacid CoA-transferase subunit B: BKK80_09800.
Acetoacetate => Acetoacetyl-CoA. ATP + Acetoacetate + CoA <=> AMP + Diphosphate + Acetoacetyl-CoA (R01357, EC 6.2.1.16). Catalysed by acetoacetyl-CoA synthetase: BKK80_01485, BKK80_16795.
Succinate <=> Fumarate. Quinone + Succinate <=> Hydroquinone + Fumarate (R02164, EC 1.3.5.1). Catalysed by succinate dehydrogenase flavoprotein subunit: BKK80_15885; succinate dehydrogenase iron-sulfur subunit: BKK80_15880; succinate dehydrogenase cytochrome b subunit: BKK80_15895; succinate dehydrogenase membrane anchor subunit: BKK80_15890.
(R)-Malate <=> Pyruvate. (R)-Malate + NAD+ <=> Pyruvate + CO2 + NADH + H+ (R00215, EC 1.1.1.83). Catalysed by tartrate dehydrogenase/decarboxylase / D-malate dehydrogenase: BKK80_04100, BKK80_20965, BKK80_21550, BKK80_24460.
Pyruvate => (S)-2-Acetolactate. (S)-2-Acetolactate + CO2 <=> 2 Pyruvate (R00226, EC 2.2.1.6). Catalysed by acetolactate synthase I/II/III large subunit: BKK80_05045, BKK80_07160, BKK80_14130, BKK80_20515, BKK80_21265, BKK80_21320, BKK80_22985, BKK80_26040; acetolactate synthase I/III small subunit: BKK80_07165.
(R)-Acetoin <=> (R,R)-Butane-2,3-diol. (R,R)-Butane-2,3-diol + NAD+ <=> (R)-Acetoin + NADH + H+ (R02946, EC 1.1.1.4). Catalysed by (R,R)-butanediol dehydrogenase / meso-butanediol dehydrogenase / diacetyl reductase: BKK80_28265.
Diacetyl => (R)-Acetoin. (R)-Acetoin + NAD+ <=> Diacetyl + NADH + H+ (R02855, EC 1.1.1.303). Catalysed by (R,R)-butanediol dehydrogenase / meso-butanediol dehydrogenase / diacetyl reductase: BKK80_28265.
Butanal => Butanoyl-CoA. Butanal + CoA + NAD+ <=> Butanoyl-CoA + NADH + H+ (R01172, EC 1.2.1.10). Catalysed by acetaldehyde dehydrogenase: BKK80_05265.
Butanoyl-CoA => Crotonoyl-CoA. Butanoyl-CoA + FAD <=> FADH2 + Crotonoyl-CoA (R01175, EC 1.3.8.1). Catalysed by butyryl-CoA dehydrogenase: BKK80_02580.
Crotonoyl-CoA => Butanoyl-CoA. Butanoyl-CoA + NAD+ <=> Crotonoyl-CoA + NADH + H+ (R01171, EC 1.3.1.44). Catalysed by enoyl-[acyl-carrier protein] reductase / trans-2-enoyl-CoA reductase (NAD+): BKK80_24630.
Crotonoyl-CoA <=> (S)-3-Hydroxybutanoyl-CoA. (S)-3-Hydroxybutanoyl-CoA <=> Crotonoyl-CoA + H2O (R03026, EC 4.2.1.150, 4.2.1.17). Catalysed by enoyl-CoA hydratase: BKK80_18760; short-chain-enoyl-CoA hydratase: BKK80_20640, BKK80_29155.
(S)-3-Hydroxybutanoyl-CoA <=> Acetoacetyl-CoA. (S)-3-Hydroxybutanoyl-CoA + NAD+ <=> Acetoacetyl-CoA + NADH + H+ (R01975, EC 1.1.1.35). Catalysed by 3-hydroxyacyl-CoA dehydrogenase: BKK80_04015, BKK80_07660, BKK80_11490, BKK80_25520, BKK80_26515, BKK80_30205.
(S)-3-Hydroxybutanoyl-CoA <=> Acetoacetyl-CoA. (S)-3-Hydroxybutanoyl-CoA + NADP+ <=> Acetoacetyl-CoA + NADPH + H+ (R01976, EC 1.1.1.157). Catalysed by 3-hydroxybutyryl-CoA dehydrogenase: BKK80_03205, BKK80_07585, BKK80_25295.
(R)-3-Hydroxybutanoyl-CoA <=> Acetoacetyl-CoA. (R)-3-Hydroxybutanoyl-CoA + NADP+ <=> Acetoacetyl-CoA + NADPH + H+ (R01977, EC 1.1.1.36). Catalysed by acetoacetyl-CoA reductase: BKK80_10615, BKK80_12855, BKK80_30275.
(R)-3-Hydroxybutanoyl-CoA <=> Crotonoyl-CoA. (R)-3-Hydroxybutanoyl-CoA <=> Crotonoyl-CoA + H2O (R03027, EC 4.2.1.55). Catalysed by 3-hydroxybutyryl-CoA dehydratase: BKK80_12135.
(R)-3-Hydroxybutanoyl-CoA <=> Poly-beta-hydroxybutyrate. n (R)-3-Hydroxybutanoyl-CoA <=> Poly-beta-hydroxybutyrate + n CoA (R04254, EC 2.3.1.304). Catalysed by poly[(R)-3-hydroxyalkanoate] polymerase subunit PhaC: BKK80_12865, BKK80_26465.
Poly-beta-hydroxybutyrate <=> (R)-3-((R)-3-Hydroxybutanoyloxy)butanoate. Poly-beta-hydroxybutyrate + H2O <=> Poly[(R)-3-hydroxybutanoate]x + (R)-3-((R)-3-Hydroxybutanoyloxy)butanoate (R05118, EC 3.1.1.75). Catalysed by poly(3-hydroxybutyrate) depolymerase: BKK80_07900, BKK80_09370, BKK80_16805, BKK80_26410, BKK80_30885.
(R)-3-((R)-3-Hydroxybutanoyloxy)butanoate <=> (R)-3-Hydroxybutanoate. (R)-3-((R)-3-Hydroxybutanoyloxy)butanoate + H2O <=> 2 (R)-3-Hydroxybutanoate (R00048, EC 3.1.1.22). Catalysed by hydroxybutyrate-dimer hydrolase: BKK80_30880.
4-Hydroxybutanoic acid <=> Succinate semialdehyde. 4-Hydroxybutanoic acid + NAD+ <=> Succinate semialdehyde + NADH + H+ (R01644, EC 1.1.1.61). Catalysed by 4-hydroxybutyrate dehydrogenase: BKK80_11385.
Maleic acid <=> Fumarate (R01087, EC 5.2.1.1). Catalysed by maleate isomerase: BKK80_02105, BKK80_06660, BKK80_21370.
Succinyl-CoA <=> Succinate. Succinyl-CoA + Acetate <=> Acetyl-CoA + Succinate (R10343, EC 2.8.3.18). Catalysed by succinyl-CoA:acetate CoA-transferase: BKK80_13220.
meso-2,3-Butanediol <=> (S)-Acetoin. meso-2,3-Butanediol + NAD+ <=> (S)-Acetoin + NADH + H+ (R10504, EC 1.1.1.-). Catalysed by (R,R)-butanediol dehydrogenase / meso-butanediol dehydrogenase / diacetyl reductase: BKK80_28265.
